One subsystem of iIN800 (YeastsModels), a genome-scale metabolic model of Saccharomyces cerevisiae S288C: 7 reactions and 6 genes.

1. Mannose-6-phosphate isomerase, EC 5.3.1.8
   D-mannose 6-phosphate_C6H13O9P ⇌ beta-D-fructofuranose 6-phosphate_C6H13O9P  (cytosol)
   Genes: PMI40

2. 6-phosphofructo-2-kinase 1, EC 2.7.1.105
   ATP_C10H16N5O13P3 + beta-D-fructofuranose 6-phosphate_C6H13O9P → ADP_C10H15N5O10P2 + D-fructose 2,6-bisphosphate_C6H14O12P2  (cytosol)
   Genes: PFK26

3. Fructose-2,6-bisphosphatase, EC 3.1.3.46
   D-fructose 2,6-bisphosphate_C6H14O12P2 → beta-D-fructofuranose 6-phosphate_C6H13O9P + phosphate_H3O4P  (cytosol)
   Genes: FBP26

4. 6-phosphofructo-2-kinase 2, EC 2.7.1.105
   ATP_C10H16N5O13P3 + beta-D-fructofuranose 6-phosphate_C6H13O9P → ADP_C10H15N5O10P2 + D-fructose 2,6-bisphosphate_C6H14O12P2  (cytosol)
   Genes: PFK27

5. Phosphomannomutase, EC 5.4.2.8
   D-mannose 6-phosphate_C6H13O9P ⇌ D-mannose 1-phosphate_C6H13O9P  (cytosol)
   Genes: SEC53

6. Mannose-1-phosphate guanyltransferase, EC 2.7.7.13
   D-mannose 1-phosphate_C6H13O9P + GTP_C10H16N5O14P3 → GDP-mannose_C16H25N5O16P2 + diphosphate_H4O7P2  (cytosol)
   Genes: PSA1

7. 1-phosphofructokinase (fructose 1-phosphate kinase), EC 2.7.1.56
   ATP_C10H16N5O13P3 + D-fructose 1-phosphate_C6H13O9P → ADP_C10H15N5O10P2 + beta-D-fructofuranose 1,6-bisphosphate_C6H14O12P2  (cytosol)

Genes: FBP26, PFK26, PFK27, PMI40, PSA1, SEC53

Subsystem: Fructose and mannose metabolism